Organism: Triticum aestivum
Source: MapMan bin assignment (PLAZA 5.0)

Genes assigned to this bin (3):
- LOC123154066 (protein PROTON GRADIENT REGULATION 5, chloroplastic)
- LOC123161281 (protein PROTON GRADIENT REGULATION 5, chloroplastic)
- LOC123169118 (protein PROTON GRADIENT REGULATION 5, chloroplastic)

MapMan bin: Photosynthesis > photophosphorylation > cyclic electron flow > PGR5-PGRL1 complex > component PGR5
Identifier: 1.1.6.1.1
Parent bin: Photosynthesis > photophosphorylation > cyclic electron flow > PGR5-PGRL1 complex
